Organism: Photobacterium ganghwense. Proteins placed by automatic annotation (unreviewed entries).

Sub-pathway: 2-amino-4-hydroxy-6-hydroxymethyl-7,8-dihydropteridine diphosphate from 7,8-dihydroneopterin triphosphate
Step 3 of 4: dihydroneopterin aldolase (EC 4.1.2.25); 7,8-dihydroneopterin epimerase (EC 5.1.99.8). Genes: folB (ABT57_02965, A0A0J1HHY2)
  7,8-dihydroneopterin = 6-hydroxymethyl-7,8-dihydropterin + glycolaldehyde [RHEA:10540]
  7,8-dihydroneopterin = 7,8-dihydromonapterin [RHEA:45328]

Sub-pathway: 7,8-dihydrofolate from 2-amino-4-hydroxy-6-hydroxymethyl-7,8-dihydropteridine diphosphate and 4-aminobenzoate
Step 2 of 2: tetrahydrofolate synthase (EC 6.3.2.17); dihydrofolate synthase (EC 6.3.2.12). Genes: ABT57_22710 (A0A0J1JRR4)
  (6S)-5,6,7,8-tetrahydrofolyl-(gamma-L-Glu)(n) + L-glutamate + ATP = (6S)-5,6,7,8-tetrahydrofolyl-(gamma-L-Glu)(n+1) + ADP + phosphate + H(+) [RHEA:10580]
  7,8-dihydropteroate + L-glutamate + ATP = 7,8-dihydrofolate + ADP + phosphate + H(+) [RHEA:23584]
  (6R)-5,10-methylenetetrahydrofolyl-(gamma-L-Glu)(n) + L-glutamate + ATP = (6R)-5,10-methylenetetrahydrofolyl-(gamma-L-Glu)(n+1) + ADP + phosphate + H(+) [RHEA:51912]
  10-formyltetrahydrofolyl-(gamma-L-Glu)(n) + L-glutamate + ATP = 10-formyltetrahydrofolyl-(gamma-L-Glu)(n+1) + ADP + phosphate + H(+) [RHEA:51904]

Sub-pathway: 5,6,7,8-tetrahydrofolate from 7,8-dihydrofolate
Step 1 of 1: dihydrofolate reductase (EC 1.5.1.3). Genes: ABT57_02770 (A0A0J1HHU7)
  (6S)-5,6,7,8-tetrahydrofolate + NADP(+) = 7,8-dihydrofolate + NADPH + H(+) [RHEA:15009]

Not placed at a step:
Other members. Genes: ABT57_02970 (A0A0J1HHY1), ABT57_19440 (A0A0J1JVI9)

Pathway: tetrahydrofolate biosynthesis (cofactor biosynthesis) in Photobacterium ganghwense.
